Organism: Aegilops tauschii
Source: MapMan bin assignment (PLAZA 5.0)

Genes assigned to this bin (1):
- AET2Gv20244900

MapMan bin: Cytoskeleton organisation > endoplasmic reticulum-cytoskeleton-plasma membrane interface > actin-binding protein (NET3)
Identifier: 20.7.2
Parent bin: Cytoskeleton organisation > endoplasmic reticulum-cytoskeleton-plasma membrane interface
